Organism: Selaginella moellendorffii
Source: MapMan bin assignment (PLAZA 5.0)

Genes assigned to this bin (9):
SMO091G0004, SMO100G0002, SMO141G0136, SMO201G0149, SMO238G0006, SMO238G0026, SMO329G0006, SMO347G0002, SMO367G0813

MapMan bin: Cell wall organisation > callose > callose synthase
Identifier: 21.7.1
Parent bin: Cell wall organisation > callose
